Organism: Rhodococcus pyridinivorans. Proteins placed by automatic annotation (unreviewed entries).

Sub-pathway: UMP from uracil
Step 1 of 1: uracil phosphoribosyltransferase (EC 2.4.2.9). Genes: upp (INP59_16480, A0A7M2XIK4)
  UMP + diphosphate = 5-phospho-alpha-D-ribose 1-diphosphate + uracil [RHEA:13017]

Pathway: UMP biosynthesis via salvage pathway (pyrimidine metabolism) in Rhodococcus pyridinivorans.
